A KEGG organism pathway
Organism: Alloalcanivorax xenomutans (Prokaryotes > Bacteria > other Gammaproteobacteria > Alloalcanivorax)
Projected from a reference pathway through KEGG orthologs, so not all of it need apply to this organism.

## Genes
  P40_12905: molecular chaperone HtpG [K04079]
  P40_05605: HSP20 family protein [K13993]

This pathway is Protein processing in endoplasmic reticulum - Alloalcanivorax xenomutans.
KEGG pathway axe04141
Class: Genetic Information Processing > Folding, sorting and degradation
